Organism: Litoreibacter halocynthiae. Proteins placed by automatic annotation (unreviewed entries).

Sub-pathway: pyridoxine 5'-phosphate from D-erythrose 4-phosphate
Step 4 of 5: 4-hydroxythreonine-4-phosphate dehydrogenase (EC 1.1.1.262). Genes: pdxA (BDE40_0840, A0A4R7LRW8)
  4-(phosphooxy)-L-threonine + NAD(+) = 3-amino-2-oxopropyl phosphate + CO2 + NADH [RHEA:32275]
Step 5 of 5: pyridoxine 5'-phosphate synthase (EC 2.6.99.2). Genes: pdxJ (BDE40_2239, A0A4R7LI86)
  3-amino-2-oxopropyl phosphate + 1-deoxy-D-xylulose 5-phosphate = pyridoxine 5'-phosphate + phosphate + 2 H2O + H(+) [RHEA:15265]

Pathway: pyridoxine 5'-phosphate biosynthesis (cofactor biosynthesis) in Litoreibacter halocynthiae.
